Pathway: Acarbose and validamycin biosynthesis - Leuconostoc gelidum JB7
KEGG pathway lge00525
Organism: Leuconostoc gelidum JB7 (Prokaryotes > Bacteria > Bacilli > Leuconostoc)
Derived from the reference map by orthology, which does not show that the pathway is active here.
Class: Metabolism > Biosynthesis of other secondary metabolites

Reactions:
- D-Glucose 1-phosphate => dTDP-glucose. dTTP + D-Glucose 1-phosphate <=> Diphosphate + dTDP-glucose (R02328, EC 2.7.7.24). Catalysed by glucose-1-phosphate thymidylyltransferase: C269_03425.
- dTDP-glucose => dTDP-4-oxo-6-deoxy-D-glucose. dTDP-glucose <=> dTDP-4-oxo-6-deoxy-D-glucose + H2O (R06513, EC 4.2.1.46). Catalysed by dTDP-glucose 4,6-dehydratase: C269_03435.
